Pathway: Teichoic acid biosynthesis - Nissabacter sp. SGAir0207
KEGG pathway nig00552
Organism: Nissabacter sp. SGAir0207 (Prokaryotes > Bacteria > Enterobacteria > Nissabacter)
Genes are placed on KEGG's reference pathway by orthology. The organism may not use every step.
Class: Metabolism > Glycan biosynthesis and metabolism

[Reactions]
* di-trans,poly-cis-Undecaprenyl diphosphate => di-trans,poly-cis-Undecaprenyl phosphate. di-trans,poly-cis-Undecaprenyl diphosphate + H2O <=> di-trans,poly-cis-Undecaprenyl phosphate + Orthophosphate (R05627, EC 3.6.1.27). Catalysed by undecaprenyl-diphosphatase: C1N62_02370; undecaprenyl-diphosphatase: C1N62_06750.
* UDP-N-acetyl-D-glucosamine + di-trans,poly-cis-Undecaprenyl phosphate => N-Acetyl-alpha-D-glucosaminyl-diphospho-ditrans,octacis-undecaprenol. UDP-N-acetyl-D-glucosamine + di-trans,poly-cis-Undecaprenyl phosphate <=> N-Acetyl-alpha-D-glucosaminyl-diphospho-ditrans,octacis-undecaprenol + UMP (R12859, EC 2.7.8.33). Catalysed by UDP-GlcNAc:undecaprenyl-phosphate/decaprenyl-phosphate GlcNAc-1-phosphate transferase: C1N62_16595.
